Organism: Gossypium hirsutum
Source: MapMan bin assignment (PLAZA 5.0)

Genes assigned to this bin (2):
- Gohir.A03G035066
- Gohir.D03G133200

MapMan bin: DNA damage response > homologous recombination repair (HR) > Smc5-Smc6 complex > NSE1-NSE3-NSE4 subcomplex > ubiquitin ligase component NSE1
Identifier: 14.3.6.2.2
Parent bin: DNA damage response > homologous recombination repair (HR) > Smc5-Smc6 complex > NSE1-NSE3-NSE4 subcomplex
